Pathway: Cysteine and methionine metabolism - Eleftheria terrae
KEGG pathway etb00270
Organism: Eleftheria terrae (Prokaryotes > Bacteria > Betaproteobacteria > Eleftheria)
Genes are placed on KEGG's reference pathway by orthology. The organism may not use every step.
Class: Metabolism > Amino acid metabolism

Cysteine and methionine are sulfur-containing amino acids. Cysteine is synthesized from serine through different pathways in different organism groups. In bacteria and plants, cysteine is converted from serine (via acetylserine) by transfer of hydrogen sulfide. In animals, methionine-derived homocysteine is used as sulfur source and its condensation product with serine (cystathionine) is converted to cysteine. Cysteine is metabolized to pyruvate in multiple routes. Methionine is an essential amino acid, which animals cannot synthesize. In bacteria and plants, methionine is synthesized from aspartate. S-Adenosylmethionine (SAM), synthesized from methionine and ATP, is a methyl group donor in many important transfer reactions including DNA methylation for regulation of gene expression. SAM may also be used to regenerate methionine in the methionine salvage pathway.

[Methionine degradation (module M00035, complete in this genome)]
1. L-Methionine => S-Adenosyl-L-methionine. Orthophosphate + Diphosphate + S-Adenosyl-L-methionine <=> ATP + L-Methionine + H2O (R00177, EC 2.5.1.6). Catalysed by S-adenosylmethionine synthetase: metK (N7L95_19225).
2. S-Adenosyl-L-methionine => S-Adenosyl-L-homocysteine. S-Adenosyl-L-methionine + DNA cytosine <=> S-Adenosyl-L-homocysteine + 5-Methylcytosine in DNA (R04858, EC 2.1.1.37). Catalysed by DNA (cytosine-5)-methyltransferase 1: N7L95_00840, N7L95_13130.
3. S-Adenosyl-L-homocysteine => L-Homocysteine. S-Adenosyl-L-homocysteine + H2O <=> Adenosine + L-Homocysteine (R00192, EC 3.13.2.1). Catalysed by adenosylhomocysteinase: ahcY (N7L95_19210).
4. L-Serine + L-Homocysteine => L-Cystathionine. L-Serine + L-Homocysteine <=> L-Cystathionine + H2O (R01290, EC 4.2.1.22). Catalysed by cystathionine beta-synthase: N7L95_03890.

[Cysteine biosynthesis, serine => cysteine (module M00021, complete in this genome)]
1. L-Serine <=> O-Acetyl-L-serine. L-Serine + Acetyl-CoA <=> O-Acetyl-L-serine + CoA (R00586, EC 2.3.1.30). Catalysed by serine O-acetyltransferase: N7L95_05860, cysE (N7L95_06235).
2. O-Acetyl-L-serine + Hydrogen sulfide => L-Cysteine. O-Acetyl-L-serine + Hydrogen sulfide <=> L-Cysteine + Acetate (R00897, EC 2.5.1.47). Catalysed by cysteine synthase: cysK (N7L95_02915).

[Methionine biosynthesis, aspartate => homoserine => methionine (module M00017, partly present)]
1. L-Aspartate => 4-Phospho-L-aspartate. ATP + L-Aspartate <=> ADP + 4-Phospho-L-aspartate (R00480, EC 2.7.2.4). Catalysed by aspartate kinase: N7L95_24395.
2. 4-Phospho-L-aspartate => L-Aspartate 4-semialdehyde. L-Aspartate 4-semialdehyde + Orthophosphate + NADP+ <=> 4-Phospho-L-aspartate + NADPH + H+ (R02291, EC 1.2.1.11). Catalysed by aspartate-semialdehyde dehydrogenase: asd (N7L95_22640).
3. L-Aspartate 4-semialdehyde <=> L-Homoserine. L-Homoserine + NAD+ <=> L-Aspartate 4-semialdehyde + NADH + H+ (R01773, EC 1.1.1.3). Catalysed by homoserine dehydrogenase: N7L95_04370. Alternatively: L-Homoserine + NADP+ <=> L-Aspartate 4-semialdehyde + NADPH + H+ (R01775, EC 1.1.1.3). Catalysed by homoserine dehydrogenase: N7L95_04370.
4. L-Homoserine <=> O-Succinyl-L-homoserine. Succinyl-CoA + L-Homoserine <=> CoA + O-Succinyl-L-homoserine (R01777, EC 2.3.1.46). Catalysed by homoserine O-acetyltransferase/O-succinyltransferase: N7L95_14425.
5. O-Succinyl-L-homoserine => L-Cystathionine. Reaction R03260. No gene is listed for this step.
6. From the product of step 3: L-Homoserine => O-Phospho-L-homoserine. Reaction R01771. No gene is listed for this step.
7. O-Phospho-L-homoserine => L-Cystathionine. Reaction R13363. No gene is listed for this step.
8. L-Cystathionine => L-Homocysteine. L-Cystathionine + H2O <=> L-Homocysteine + Ammonia + Pyruvate (R01286, EC 4.4.1.13). Catalysed by cysteine-S-conjugate beta-lyase: N7L95_02105.
9. L-Homocysteine => L-Methionine. 5-Methyltetrahydrofolate + L-Homocysteine <=> Tetrahydrofolate + L-Methionine (R00946, EC 2.1.1.13). Catalysed by 5-methyltetrahydrofolate--homocysteine methyltransferase: N7L95_16890, metH (N7L95_16905). Alternatively: 5-Methyltetrahydropteroyltri-L-glutamate + L-Homocysteine <=> Tetrahydropteroyltri-L-glutamate + L-Methionine (R04405, EC 2.1.1.14). Catalysed by 5-methyltetrahydropteroyltriglutamate--homocysteine methyltransferase: metE (N7L95_03715).

[Further reactions]
* S-Adenosyl-L-methionine => S-Adenosylmethioninamine. S-Adenosyl-L-methionine + H+ <=> S-Adenosylmethioninamine + CO2 (R00178, EC 4.1.1.50). Catalysed by S-adenosylmethionine decarboxylase: speD (N7L95_17985).
* S-Adenosylmethioninamine => 5'-Methylthioadenosine. S-Adenosylmethioninamine + Putrescine <=> 5'-Methylthioadenosine + Spermidine (R01920, EC 2.5.1.16). Catalysed by spermidine synthase: N7L95_07520, N7L95_17975.
* 5'-Methylthioadenosine => 5-Methylthio-D-ribose. 5'-Methylthioadenosine + H2O <=> Adenine + 5-Methylthio-D-ribose (R01401, EC 3.2.2.9). Catalysed by adenosylhomocysteine nucleosidase: N7L95_06415, N7L95_14580.
* 5'-Methylthioadenosine => S-Methyl-5-thio-D-ribose 1-phosphate. 5'-Methylthioadenosine + Orthophosphate <=> Adenine + S-Methyl-5-thio-D-ribose 1-phosphate (R01402, EC 2.4.2.28). Catalysed by purine-nucleoside/S-methyl-5'-thioadenosine phosphorylase / adenosine deaminase: pgeF (N7L95_03805).
* 4-Methylthio-2-oxobutanoic acid => L-Methionine. 4-Methylthio-2-oxobutanoic acid + L-Glutamate <=> L-Methionine + 2-Oxoglutarate (R07396, EC 2.6.1.57). Catalysed by aromatic-amino-acid transaminase: N7L95_06060, N7L95_16460.
* S-Adenosyl-L-homocysteine => S-Ribosyl-L-homocysteine. S-Adenosyl-L-homocysteine + H2O <=> S-Ribosyl-L-homocysteine + Adenine (R00194, EC 3.2.2.9). Catalysed by adenosylhomocysteine nucleosidase: N7L95_06415, N7L95_14580.
* L-Cystathionine <=> L-Cysteine. L-Cystathionine + H2O <=> L-Cysteine + Ammonia + 2-Oxobutanoate (R01001, EC 4.4.1.1). Catalysed by cystathionine gamma-lyase: N7L95_03885.
* L-Methionine => Methanethiol. L-Methionine + H2O <=> Methanethiol + Ammonia + 2-Oxobutanoate (R00654, EC 4.4.1.11). Catalysed by methionine-gamma-lyase: N7L95_26950.
* Methanethiol => L-Methionine. O-Acetyl-L-homoserine + Methanethiol <=> L-Methionine + Acetate (R00651, EC 2.5.1.49). Catalysed by O-acetylhomoserine (thiol)-lyase: N7L95_10105, N7L95_23425.
* S-Adenosyl-L-methionine => N-Acyl-L-homoserine lactone + 5'-Methylthioadenosine. Acyl-[acyl-carrier protein] + S-Adenosyl-L-methionine <=> Acyl-carrier protein + 5'-Methylthioadenosine + N-Acyl-L-homoserine lactone (R08940, EC 2.3.1.184). Catalysed by acyl homoserine lactone synthase: N7L95_14945.
* L-Homoserine => O-Acetyl-L-homoserine. Acetyl-CoA + L-Homoserine <=> CoA + O-Acetyl-L-homoserine (R01776, EC 2.3.1.31). Catalysed by homoserine O-acetyltransferase/O-succinyltransferase: N7L95_14425.
* O-Acetyl-L-homoserine => L-Homocysteine. O-Acetyl-L-homoserine + Hydrogen sulfide <=> L-Homocysteine + Acetate (R01287, EC 2.5.1.49). Catalysed by O-acetylhomoserine (thiol)-lyase: N7L95_10105, N7L95_23425.
* O-Acetyl-L-homoserine => L-Homocysteine. O-Acetyl-L-homoserine + Thiosulfate + Thioredoxin + H+ <=> L-Homocysteine + Sulfite + Thioredoxin disulfide + Acetate (R02026). Catalysed by O-acetylhomoserine (thiol)-lyase: N7L95_10105, N7L95_23425.
* 2-Oxobutanoate <=> (S)-2-Aminobutanoate. (S)-2-Aminobutanoate + 2-Oxoglutarate <=> 2-Oxobutanoate + L-Glutamate (R10991, EC 2.6.1.42). Catalysed by branched-chain amino acid aminotransferase: N7L95_16370, N7L95_16505.
* (S)-2-Aminobutanoate => gamma-L-Glutamyl-L-2-aminobutyrate. ATP + L-Glutamate + (S)-2-Aminobutanoate <=> ADP + Orthophosphate + gamma-L-Glutamyl-L-2-aminobutyrate (R10993, EC 6.3.2.2). Catalysed by glutamate---cysteine ligase: gshA (N7L95_17015).
* O-Succinyl-L-homoserine => L-Homocysteine. O-Succinyl-L-homoserine + Hydrogen sulfide <=> L-Homocysteine + Succinate (R01288, EC 2.5.1.-). Catalysed by O-succinylhomoserine sulfhydrylase: N7L95_22695.
* L-Cysteine <=> Pyruvate. L-Cysteine + H2O <=> Hydrogen sulfide + Pyruvate + Ammonia (R00782, EC 4.4.1.1, 4.4.1.13, 4.4.1.28). Catalysed by cystathionine gamma-lyase: N7L95_03885; cysteine-S-conjugate beta-lyase: N7L95_02105; L-cysteine desulfidase: N7L95_23520.
* 3-Sulfino-L-alanine => 3-Sulfinylpyruvate. 3-Sulfino-L-alanine + 2-Oxoglutarate <=> 3-Sulfinylpyruvate + L-Glutamate (R02619, EC 2.6.1.1). Catalysed by aspartate aminotransferase: N7L95_23025; aspartate aminotransferase: N7L95_03025.
* Mercaptopyruvate => Pyruvate. Mercaptopyruvate + Thioredoxin <=> Hydrogen sulfide + Pyruvate + Thioredoxin disulfide (R03105, EC 2.8.1.2). Catalysed by thiosulfate/3-mercaptopyruvate sulfurtransferase: N7L95_21750.
* L-Cysteine <=> Mercaptopyruvate. L-Cysteine + 2-Oxoglutarate <=> Mercaptopyruvate + Glutamate (R00896, EC 2.6.1.1). Catalysed by aspartate aminotransferase: N7L95_23025; aspartate aminotransferase: N7L95_03025.
* L-Cysteate <=> 3-Sulfopyruvate. L-Cysteate + 2-Oxoglutarate <=> 3-Sulfopyruvate + L-Glutamate (R02433, EC 2.6.1.1). Catalysed by aspartate aminotransferase: N7L95_23025; aspartate aminotransferase: N7L95_03025.
* L-Cysteine <=> D-Cysteine (R00903, EC 5.1.1.10). Catalysed by amino-acid racemase: N7L95_05330.
* L-Cystine => Thiocysteine. L-Cystine + H2O <=> Pyruvate + Ammonia + Thiocysteine (R02408, EC 4.4.1.1, 4.4.1.13). Catalysed by cystathionine gamma-lyase: N7L95_03885; cysteine-S-conjugate beta-lyase: N7L95_02105.
* L-Serine => Dehydroalanine. L-Serine <=> Dehydroalanine + H2O (R00590, EC 4.3.1.17). Catalysed by L-serine dehydratase: N7L95_23480.
* O-Phospho-L-serine <=> 3-Phosphonooxypyruvate. O-Phospho-L-serine + 2-Oxoglutarate <=> 3-Phosphonooxypyruvate + L-Glutamate (R04173, EC 2.6.1.52). Catalysed by phosphoserine aminotransferase: serC (N7L95_07025).
* 3-Phosphonooxypyruvate <=> 3-Phospho-D-glycerate. 3-Phospho-D-glycerate + NAD+ <=> 3-Phosphonooxypyruvate + NADH + H+ (R01513, EC 1.1.1.95). Catalysed by D-3-phosphoglycerate dehydrogenase / 2-oxoglutarate reductase: N7L95_03735, serA (N7L95_14160).
* O-Phospho-L-serine => L-Cysteine. O-Phospho-L-serine + Hydrogen sulfide <=> L-Cysteine + Orthophosphate (R07274, EC 2.5.1.47). Catalysed by cysteine synthase: cysK.
* 1-Aminocyclopropane-1-carboxylate => 2-Oxobutanoate. 1-Aminocyclopropane-1-carboxylate + H2O <=> 2-Oxobutanoate + Ammonia (R00997, EC 3.5.99.7). Catalysed by 1-aminocyclopropane-1-carboxylate deaminase: N7L95_06960.
* O-Acetyl-L-serine => S-Sulfo-L-cysteine. O-Acetyl-L-serine + Thiosulfate <=> S-Sulfo-L-cysteine + Acetate (R03132, EC 2.5.1.144). Catalysed by S-sulfo-L-cysteine synthase (O-acetyl-L-serine-dependent): cysM (N7L95_07735).
* (2R)-3-Sulfolactate <=> 3-Sulfopyruvate. (2R)-3-Sulfolactate + NAD+ <=> 3-Sulfopyruvate + NADH + H+ (R07136, EC 1.1.1.37). Catalysed by malate dehydrogenase: N7L95_22585.

[Compounds on the reference map, across all species]
S-Adenosyl-L-methionine; S-Adenosyl-L-homocysteine; Pyruvate; L-Alanine; L-Aspartate; Glutathione; Sulfate; L-Serine; L-Methionine; Sulfite; L-Cysteine; 2-Oxobutanoate; L-Homocysteine; 5'-Methylthioadenosine; 3-Phospho-D-glycerate; L-Homoserine; Hydrogen sulfide; Methanethiol; L-Aspartate 4-semialdehyde; L-Cystine; L-Cysteate; 3-Sulfino-L-alanine; D-Cysteine; Mercaptopyruvate; O-Acetyl-L-serine; O-Phospho-L-serine; O-Acetyl-L-homoserine; O-Phospho-L-homoserine; O-Succinyl-L-homoserine; S-Adenosylmethioninamine; 4-Methylthio-2-oxobutanoic acid; 1-Aminocyclopropane-1-carboxylate; L-Homocystine; Thiocysteine; Dehydroalanine; L-Cystathionine; (S)-2-Aminobutanoate; L-Methionine S-oxide; 4-Phospho-L-aspartate; 5-Methylthio-D-ribose; N-Formylmethionine; 3-Phosphonooxypyruvate; S-Inosyl-L-homocysteine; S-Ribosyl-L-homocysteine; S-Methyl-5-thio-D-ribose 1-phosphate; S-Methyl-5-thio-D-ribulose 1-phosphate; Nicotianamine; Aminoacyl-L-methionine; S-Glutathionyl-L-cysteine; 3-Sulfinylpyruvate; 3-Sulfopyruvate; 3-Mercaptolactate; S-Sulfo-L-cysteine; Ethylene; 3-(Methylthio)propanoate; Sulfur dioxide; 1-Deoxy-D-xylulose 5-phosphate; HSO3-; (S)-3-Sulfolactate; (2R)-3-Sulfolactate; 1,2-Dihydroxy-5-(methylthio)pent-1-en-3-one; 2,3-Diketo-5-methylthiopentyl-1-phosphate; 2-Hydroxy-3-keto-5-methylthiopentenyl-1-phosphate; N-Acyl-L-homoserine lactone; 5'-S-Methyl-5'-thioinosine; gamma-L-Glutamyl-L-2-aminobutyrate; Ophthalmate; S-Methyl-1-thio-D-xylulose 5-phosphate

[Modules complete in this genome]
* Cysteine biosynthesis, serine => cysteine (M00021)
* Methionine degradation (M00035)
* Cysteine biosynthesis, homocysteine + serine => cysteine (M00338)

[Related pathways]
* Glycolysis / Gluconeogenesis; Alanine, aspartate and glutamate metabolism; Glycine, serine and threonine metabolism; Valine, leucine and isoleucine biosynthesis; Taurine and hypotaurine metabolism; Glutathione metabolism; Pyruvate metabolism; Propanoate metabolism; Pantothenate and CoA biosynthesis; Terpenoid backbone biosynthesis; Sulfur metabolism
